AGORA2 Paraprevotella xylaniphila YIT 11841: Aminosugar metabolism
Organism: Paraprevotella xylaniphila YIT 11841
10 reactions and 11 genes.
Reactions are grouped by the subsystem they have in other AGORA2 strains.

reaction | equation | compartment | EC | gene rule | PMID
ACGAMH: N-Acetyl-D-glucosamine amidohydrolase | N-acetyl-D-glucosamine + H2O => Acetate + D-Glucosamine | cytoplasm | - | g.3278.peg.2187 | -
ACNAMS: N-acetylneuraminate synthase | N-acetyl-D-mannosamine + H2O + Phosphoenolpyruvate => N-acetylneuraminate + phosphate | cytoplasm | 2.5.1.56, 4.1.3.19 | g.3278.peg.1182 | -
CMPSAS: CMP Sialic Acid Synthase | N-acetylneuraminate + CTP => CMP-N-acetyl-beta-neuraminate(2-) + Diphosphate | cytoplasm | 2.7.7.43 | g.3278.peg.1917 | -
GF6PTA: Glutamine-Fructose-6-Phosphate Transaminase | D-Fructose 6-phosphate + L-glutamine => D-Glucosamine 6-phosphate + L-glutamate | cytoplasm | 2.6.1.16 | 762982.3.239.peg | -
UACMAMAT: beta-1,4-N-acetylmannosaminyltransferase | UDP-N-acetyl-D-mannosamine + Undecaprenyl diphospho N-acetyl-glucosamine <=> N-Acetyl-beta-D-mannosaminyl-1,4-N-acetyl-D- glucosaminyldiphosphoundecaprenol + H+ + UDP | cytoplasm | 2.4.1.187 | g.3278.peg.1870 or g.3278.peg.1539 | -
UAGDP: UDP-N-Acetylglucosamine Diphosphorylase | N-Acetyl-D-glucosamine 1-phosphate + H+ + UTP => Diphosphate + UDP-N-acetyl-alpha-D-glucosamine(2-) | cytoplasm | 2.7.7.23 | - | -
UAG4E: UDP-N-Acetylglucosamine 4-Epimerase | UDP-N-acetyl-alpha-D-glucosamine(2-) <=> UDP-N-acetyl-D-galactosamine(2-) | cytoplasm | 5.1.3.7 | g.3278.peg.442 | -
UAGAAT: UDP-N-acetylglucosamine acyltransferase | (R)-3-Hydroxytetradecanoyl-[acyl-carrier protein] + UDP-N-acetyl-alpha-D-glucosamine(2-) <=> acyl carrier protein + UDP-3-O-(3-hydroxytetradecanoyl)-N-acetylglucosamine | cytoplasm | 2.3.1.129 | g.3278.peg.2033 | -
UAGCVT_r: UDP-N-acetylglucosamine 1-carboxyvinyltransferase (EC 2.5.1.7) | Phosphoenolpyruvate + UDP-N-acetyl-alpha-D-glucosamine(2-) <=> phosphate + UDP-N-acetyl-3-O-(1-carboxyvinyl)-D-glucosamine | cytoplasm | 2.5.1.7 | g.3278.peg.3043 | -
UDPGALM: UDPgalactopyranose mutase | UDP-D-galactose(2-) => UDP-D-galacto-1,4-furanose | cytoplasm | 5.4.99.9 | g.3278.peg.276 or g.3278.peg.27 | -

Genes: g.3278.peg.2187, g.3278.peg.1182, g.3278.peg.1917, 762982.3.239.peg, g.3278.peg.1870, g.3278.peg.1539, g.3278.peg.442, g.3278.peg.2033, g.3278.peg.3043, g.3278.peg.276, g.3278.peg.27